# Eucgr.G03094 targets (part 1 of 3)

Organism: Eucalyptus grandis
Source: PlantRegMap
Method: promoter scan with the factor's binding motif, no further support

Genes with the motif in their promoter (6401):
Eucgr.I01937 Eucgr.H01659 Eucgr.I00539 Eucgr.F01614 Eucgr.F04002 Eucgr.I01777 Eucgr.K03202 Eucgr.J02702 Eucgr.C00582 Eucgr.H03511 Eucgr.C02226 Eucgr.F00039 Eucgr.H01015 Eucgr.I01653 Eucgr.H04048 Eucgr.E03462 Eucgr.B00246 Eucgr.B03469 Eucgr.D01966 Eucgr.G02094 Eucgr.H02454 Eucgr.K00871 Eucgr.K00273 Eucgr.C00156 Eucgr.A01643
Eucgr.E01876 Eucgr.F04057 Eucgr.A00547 Eucgr.C00790 Eucgr.C03832 Eucgr.E00812 Eucgr.E03437 Eucgr.B01553 Eucgr.H04411 Eucgr.B02319 Eucgr.A02003 Eucgr.C01051 Eucgr.I01828 Eucgr.F02813 Eucgr.F01814 Eucgr.F02800 Eucgr.B03778 Eucgr.G00556 Eucgr.K02730 Eucgr.B01266 Eucgr.J00535 Eucgr.H04126 Eucgr.K00672 Eucgr.H02306 Eucgr.C04279
Eucgr.B00221 Eucgr.H01774 Eucgr.F03917 Eucgr.F02681 Eucgr.J01854 Eucgr.F01005 Eucgr.K01060 Eucgr.I01391 Eucgr.L02525 Eucgr.J00539 Eucgr.H00072 Eucgr.F02159 Eucgr.L02823 Eucgr.B02654 Eucgr.H01108 Eucgr.A02283 Eucgr.E02081 Eucgr.J02493 Eucgr.K02332 Eucgr.J02310 Eucgr.E03352 Eucgr.F01559 Eucgr.J01041 Eucgr.B03067 Eucgr.I00431
Eucgr.L00549 Eucgr.G01869 Eucgr.D01674 Eucgr.H04160 Eucgr.F03546 Eucgr.C00196 Eucgr.L02072 Eucgr.B02616 Eucgr.I00650 Eucgr.G01741 Eucgr.E01704 Eucgr.F00992 Eucgr.B02941 Eucgr.B00158 Eucgr.D00186 Eucgr.G00390 Eucgr.E01505 Eucgr.F02969 Eucgr.K01906 Eucgr.C00731 Eucgr.L02424 Eucgr.C02510 Eucgr.B00340 Eucgr.J01746 Eucgr.H02935
Eucgr.F02857 Eucgr.D02650 Eucgr.B03487 Eucgr.F03706 Eucgr.H03918 Eucgr.C01903 Eucgr.J01320 Eucgr.G00980 Eucgr.F03922 Eucgr.E03411 Eucgr.I00797 Eucgr.H00551 Eucgr.I01432 Eucgr.A02700 Eucgr.H01412 Eucgr.H02748 Eucgr.C02666 Eucgr.A01374 Eucgr.B00857 Eucgr.J02616 Eucgr.I01130 Eucgr.F01249 Eucgr.J00041 Eucgr.E00821 Eucgr.C00730
Eucgr.D00405 Eucgr.L01648 Eucgr.H04073 Eucgr.B00575 Eucgr.L03206 Eucgr.K02630 Eucgr.I02713 Eucgr.K00713 Eucgr.C01191 Eucgr.L00998 Eucgr.A02593 Eucgr.I01931 Eucgr.K00899 Eucgr.J02166 Eucgr.F02498 Eucgr.G00435 Eucgr.J00346 Eucgr.F03449 Eucgr.C03252 Eucgr.H05135 Eucgr.K02056 Eucgr.I01725 Eucgr.K02309 Eucgr.K02019 Eucgr.L01449
Eucgr.H00213 Eucgr.G02802 Eucgr.H01469 Eucgr.A02168 Eucgr.D00194 Eucgr.H02092 Eucgr.L01961 Eucgr.L02484 Eucgr.H00474 Eucgr.F03273 Eucgr.H03538 Eucgr.A01809 Eucgr.I00544 Eucgr.G02480 Eucgr.K00037 Eucgr.E01273 Eucgr.B03935 Eucgr.D00164 Eucgr.C03801 Eucgr.J03081 Eucgr.F01195 Eucgr.K02418 Eucgr.H04766 Eucgr.I02115 Eucgr.C01291
Eucgr.E03836 Eucgr.I00548 Eucgr.D00632 Eucgr.I02433 Eucgr.C00903 Eucgr.L01497 Eucgr.B01774 Eucgr.H01100 Eucgr.C02315 Eucgr.H04170 Eucgr.G02200 Eucgr.F01479 Eucgr.I02173 Eucgr.G02358 Eucgr.E00332 Eucgr.H04906 Eucgr.H04110 Eucgr.C04240 Eucgr.D02506 Eucgr.E00930 Eucgr.B00412 Eucgr.J02239 Eucgr.G02667 Eucgr.D01222 Eucgr.I02356
Eucgr.L00776 Eucgr.I01241 Eucgr.E01119 Eucgr.B00135 Eucgr.C00849 Eucgr.F02636 Eucgr.I01198 Eucgr.E04014 Eucgr.A01957 Eucgr.E02699 Eucgr.C03308 Eucgr.G00655 Eucgr.I00249 Eucgr.K01813 Eucgr.F00474 Eucgr.A02943 Eucgr.D01908 Eucgr.A02376 Eucgr.K03366 Eucgr.C03141 Eucgr.H00027 Eucgr.G01236 Eucgr.G02918 Eucgr.K03133 Eucgr.E02024
Eucgr.A00286 Eucgr.H04584 Eucgr.K03203 Eucgr.H02102 Eucgr.J00807 Eucgr.I02025 Eucgr.K02210 Eucgr.I02181 Eucgr.G02813 Eucgr.F02136 Eucgr.H00507 Eucgr.A00080 Eucgr.G02615 Eucgr.A02370 Eucgr.E02706 Eucgr.J01026 Eucgr.F03038 Eucgr.I00312 Eucgr.A00913 Eucgr.A00617 Eucgr.L01729 Eucgr.H00886 Eucgr.J02182 Eucgr.B00518 Eucgr.H01519
Eucgr.H03458 Eucgr.B03807 Eucgr.J00900 Eucgr.K00382 Eucgr.J02256 Eucgr.B00279 Eucgr.F00126 Eucgr.J00556 Eucgr.K03325 Eucgr.K03012 Eucgr.A00201 Eucgr.J00322 Eucgr.B02456 Eucgr.E00173 Eucgr.L00040 Eucgr.J02156 Eucgr.A00600 Eucgr.F00302 Eucgr.H00591 Eucgr.J00271 Eucgr.F04204 Eucgr.G00729 Eucgr.K01639 Eucgr.H02400 Eucgr.E04138
Eucgr.H03462 Eucgr.E03106 Eucgr.I01201 Eucgr.F04467 Eucgr.F01475 Eucgr.I00322 Eucgr.H03790 Eucgr.C03989 Eucgr.I00588 Eucgr.K02807 Eucgr.D01915 Eucgr.L01940 Eucgr.J02267 Eucgr.F04385 Eucgr.G02049 Eucgr.I01467 Eucgr.E00572 Eucgr.I01547 Eucgr.D00352 Eucgr.G02521 Eucgr.E04113 Eucgr.K00091 Eucgr.C01745 Eucgr.H00611 Eucgr.H03256
Eucgr.K02315 Eucgr.H03932 Eucgr.B01545 Eucgr.L01584 Eucgr.B00148 Eucgr.H04586 Eucgr.C02521 Eucgr.K02808 Eucgr.A00874 Eucgr.K02953 Eucgr.K00255 Eucgr.G01854 Eucgr.I02795 Eucgr.H03408 Eucgr.D01672 Eucgr.J00176 Eucgr.C02423 Eucgr.E00527 Eucgr.H00846 Eucgr.B00469 Eucgr.G00552 Eucgr.E00820 Eucgr.A01929 Eucgr.I02459 Eucgr.J01943
Eucgr.D02077 Eucgr.L00455 Eucgr.K03284 Eucgr.K00860 Eucgr.E02008 Eucgr.B01036 Eucgr.I02003 Eucgr.J02570 Eucgr.I00728 Eucgr.H01357 Eucgr.E04323 Eucgr.E00876 Eucgr.J00390 Eucgr.J02152 Eucgr.J00767 Eucgr.I00807 Eucgr.B02483 Eucgr.C01788 Eucgr.I02016 Eucgr.B02509 Eucgr.L01896 Eucgr.J00782 Eucgr.I01793 Eucgr.E00424 Eucgr.D01779
Eucgr.K02549 Eucgr.A02688 Eucgr.B01387 Eucgr.F01191 Eucgr.F03463 Eucgr.L01593 Eucgr.L03170 Eucgr.L00392 Eucgr.D01235 Eucgr.H01537 Eucgr.A02603 Eucgr.A00520 Eucgr.F03698 Eucgr.D01415 Eucgr.J01830 Eucgr.J00300 Eucgr.H02913 Eucgr.G03266 Eucgr.J02590 Eucgr.K02962 Eucgr.E04023 Eucgr.H03839 Eucgr.H04210 Eucgr.C00742 Eucgr.A02955
Eucgr.J01069 Eucgr.G01407 Eucgr.J00070 Eucgr.F02587 Eucgr.H04911 Eucgr.D02498 Eucgr.H03273 Eucgr.F03078 Eucgr.C00983 Eucgr.B00858 Eucgr.K02412 Eucgr.E00385 Eucgr.J00109 Eucgr.L01400 Eucgr.D02102 Eucgr.B02275 Eucgr.B00227 Eucgr.K03435 Eucgr.A01171 Eucgr.J01140 Eucgr.J00085 Eucgr.F02730 Eucgr.I02389 Eucgr.E01151 Eucgr.E00318
Eucgr.J01066 Eucgr.H04138 Eucgr.I02776 Eucgr.J02482 Eucgr.H04120 Eucgr.E01072 Eucgr.C02387 Eucgr.L01879 Eucgr.C02009 Eucgr.L01450 Eucgr.C03381 Eucgr.L02047 Eucgr.I02439 Eucgr.J00604 Eucgr.H05132 Eucgr.E02481 Eucgr.E01335 Eucgr.A02037 Eucgr.F04377 Eucgr.I00597 Eucgr.H01187 Eucgr.D01172 Eucgr.I01696 Eucgr.F03749 Eucgr.E01551
Eucgr.G01954 Eucgr.H02521 Eucgr.D02526 Eucgr.I02775 Eucgr.I02731 Eucgr.J01076 Eucgr.H03445 Eucgr.L03358 Eucgr.G00438 Eucgr.C03321 Eucgr.F03992 Eucgr.B02726 Eucgr.J00944 Eucgr.E00349 Eucgr.H03187 Eucgr.H01598 Eucgr.J00158 Eucgr.G02223 Eucgr.E01317 Eucgr.D01682 Eucgr.B01944 Eucgr.F03229 Eucgr.F01977 Eucgr.H02026 Eucgr.G01452
Eucgr.G03385 Eucgr.J01649 Eucgr.E02069 Eucgr.J02524 Eucgr.J00146 Eucgr.L01309 Eucgr.G02524 Eucgr.F01532 Eucgr.H05104 Eucgr.J02937 Eucgr.A00488 Eucgr.B03228 Eucgr.L00043 Eucgr.J03097 Eucgr.D01086 Eucgr.L02883 Eucgr.B02315 Eucgr.B02210 Eucgr.D00406 Eucgr.C02348 Eucgr.G02347 Eucgr.H04074 Eucgr.C02831 Eucgr.J01185 Eucgr.I01873
Eucgr.D00785 Eucgr.F02258 Eucgr.G01753 Eucgr.L00310 Eucgr.D01849 Eucgr.I01195 Eucgr.G02163 Eucgr.C02330 Eucgr.B01442 Eucgr.B03745 Eucgr.L03231 Eucgr.D02268 Eucgr.J00454 Eucgr.F02241 Eucgr.J00413 Eucgr.L00547 Eucgr.C02668 Eucgr.I02623 Eucgr.D00527 Eucgr.A00842 Eucgr.F00786 Eucgr.F00791 Eucgr.K00455 Eucgr.H02449 Eucgr.B02558
Eucgr.G00076 Eucgr.C03478 Eucgr.F01185 Eucgr.C04009 Eucgr.F00974 Eucgr.G02491 Eucgr.C02172 Eucgr.J01223 Eucgr.K00588 Eucgr.L02138 Eucgr.F01129 Eucgr.L02168 Eucgr.I02774 Eucgr.K01865 Eucgr.H01110 Eucgr.J01764 Eucgr.E03980 Eucgr.B03817 Eucgr.F00555 Eucgr.H01346 Eucgr.F01793 Eucgr.F03637 Eucgr.D01761 Eucgr.G00379 Eucgr.E01924
Eucgr.C03804 Eucgr.B03837 Eucgr.B03341 Eucgr.J02432 Eucgr.C02789 Eucgr.C02102 Eucgr.G03241 Eucgr.E02414 Eucgr.F04405 Eucgr.H04071 Eucgr.F01827 Eucgr.J00946 Eucgr.H05069 Eucgr.K03205 Eucgr.E01832 Eucgr.K01258 Eucgr.G03320 Eucgr.A02249 Eucgr.L01337 Eucgr.J00207 Eucgr.J00934 Eucgr.H01613 Eucgr.H03372 Eucgr.C04385 Eucgr.J02785
Eucgr.L02668 Eucgr.I02239 Eucgr.E00108 Eucgr.I02805 Eucgr.I01670 Eucgr.B03670 Eucgr.B00200 Eucgr.D01287 Eucgr.K03299 Eucgr.G02034 Eucgr.I00624 Eucgr.C00284 Eucgr.J01368 Eucgr.A01943 Eucgr.C02663 Eucgr.G01040 Eucgr.E03957 Eucgr.D00705 Eucgr.F04373 Eucgr.I00900 Eucgr.K03141 Eucgr.A00231 Eucgr.C00140 Eucgr.A01592 Eucgr.H04963
Eucgr.B03318 Eucgr.K03563 Eucgr.K03428 Eucgr.I02113 Eucgr.I02194 Eucgr.I02352 Eucgr.G02798 Eucgr.J02984 Eucgr.J02888 Eucgr.F04214 Eucgr.F02903 Eucgr.C01569 Eucgr.F01679 Eucgr.L03259 Eucgr.H00960 Eucgr.J00728 Eucgr.L01468 Eucgr.G01103 Eucgr.D01802 Eucgr.A02663 Eucgr.A01582 Eucgr.J02224 Eucgr.I01525 Eucgr.E00694 Eucgr.D01170
Eucgr.I01274 Eucgr.G02459 Eucgr.D00344 Eucgr.L02314 Eucgr.I02710 Eucgr.D01909 Eucgr.H00840 Eucgr.G03285 Eucgr.B01517 Eucgr.L00233 Eucgr.J01514 Eucgr.G01805 Eucgr.B02640 Eucgr.F04466 Eucgr.D00053 Eucgr.K00818 Eucgr.F01846 Eucgr.L02510 Eucgr.H04443 Eucgr.L03318 Eucgr.D01928 Eucgr.E00330 Eucgr.F01647 Eucgr.A01110 Eucgr.I00209
Eucgr.B00489 Eucgr.L03268 Eucgr.D02418 Eucgr.E03363 Eucgr.J01908 Eucgr.I00023 Eucgr.J02754 Eucgr.F03560 Eucgr.F01755 Eucgr.E02701 Eucgr.E01659 Eucgr.G02730 Eucgr.L03410 Eucgr.H02098 Eucgr.F02525 Eucgr.J02464 Eucgr.H00183 Eucgr.C01176 Eucgr.C02910 Eucgr.L03342 Eucgr.B03224 Eucgr.C04180 Eucgr.B02362 Eucgr.B02690 Eucgr.H02589
Eucgr.F02635 Eucgr.I00974 Eucgr.I01932 Eucgr.F01491 Eucgr.K02550 Eucgr.E01326 Eucgr.B01148 Eucgr.H03228 Eucgr.K00608 Eucgr.I02675 Eucgr.B01357 Eucgr.D00305 Eucgr.D01166 Eucgr.F00745 Eucgr.B00789 Eucgr.C01181 Eucgr.B00723 Eucgr.D01844 Eucgr.D00323 Eucgr.J01640 Eucgr.K03116 Eucgr.B03029 Eucgr.F00368 Eucgr.F02367 Eucgr.A01571
Eucgr.C02671 Eucgr.C03969 Eucgr.E04035 Eucgr.F01050 Eucgr.A01789 Eucgr.E03298 Eucgr.E03930 Eucgr.F01676 Eucgr.F02541 Eucgr.E01593 Eucgr.B00648 Eucgr.J02686 Eucgr.I00677 Eucgr.F03614 Eucgr.A00544 Eucgr.D02477 Eucgr.H00009 Eucgr.K03114 Eucgr.E03244 Eucgr.J00958 Eucgr.K00183 Eucgr.J00533 Eucgr.H01405 Eucgr.B00638 Eucgr.G00615
Eucgr.I00014 Eucgr.B02027 Eucgr.F00750 Eucgr.F04425 Eucgr.G03275 Eucgr.H01655 Eucgr.E03535 Eucgr.H00089 Eucgr.E03280 Eucgr.E00593 Eucgr.L00056 Eucgr.K03281 Eucgr.C02605 Eucgr.H03403 Eucgr.K01035 Eucgr.K01267 Eucgr.I00328 Eucgr.E03882 Eucgr.C01112 Eucgr.D02056 Eucgr.I01892 Eucgr.G00300 Eucgr.H01420 Eucgr.C01055 Eucgr.K03371
Eucgr.J00964 Eucgr.I00710 Eucgr.E00284 Eucgr.C03077 Eucgr.J01469 Eucgr.C03174 Eucgr.H01562 Eucgr.B03564 Eucgr.J00429 Eucgr.L00885 Eucgr.E03354 Eucgr.L01336 Eucgr.G00608 Eucgr.F03833 Eucgr.H00243 Eucgr.J01909 Eucgr.L03057 Eucgr.G02336 Eucgr.D01124 Eucgr.E00396 Eucgr.G00373 Eucgr.D00729 Eucgr.F02158 Eucgr.K03059 Eucgr.A00717
Eucgr.I02634 Eucgr.G00478 Eucgr.J02427 Eucgr.E03956 Eucgr.I01292 Eucgr.H04653 Eucgr.H05015 Eucgr.C01302 Eucgr.B01000 Eucgr.D01036 Eucgr.J00211 Eucgr.E02673 Eucgr.H04722 Eucgr.J00269 Eucgr.E00174 Eucgr.K02293 Eucgr.H04431 Eucgr.B00160 Eucgr.L00037 Eucgr.F03908 Eucgr.L01673 Eucgr.J01935 Eucgr.A01854 Eucgr.B01093 Eucgr.F02038
Eucgr.E00434 Eucgr.F01638 Eucgr.C01530 Eucgr.F00966 Eucgr.F02806 Eucgr.F02169 Eucgr.I00545 Eucgr.B03011 Eucgr.I02211 Eucgr.H02545 Eucgr.A02743 Eucgr.B03748 Eucgr.K00590 Eucgr.A02678 Eucgr.B00342 Eucgr.A01160 Eucgr.I01542 Eucgr.I02400 Eucgr.H03351 Eucgr.C00960 Eucgr.I01770 Eucgr.I01277 Eucgr.E03218 Eucgr.J01448 Eucgr.D01310
Eucgr.G02458 Eucgr.I01808 Eucgr.E04309 Eucgr.I02097 Eucgr.E00158 Eucgr.F03171 Eucgr.J02761 Eucgr.F00200 Eucgr.J01914 Eucgr.D01911 Eucgr.J01890 Eucgr.I01826 Eucgr.B01002 Eucgr.E00026 Eucgr.E01205 Eucgr.B01491 Eucgr.L01643 Eucgr.B02408 Eucgr.A01600 Eucgr.I02082 Eucgr.I01181 Eucgr.D01927 Eucgr.I01400 Eucgr.E00382 Eucgr.K01783
Eucgr.I02378 Eucgr.C03647 Eucgr.B03020 Eucgr.G01868 Eucgr.I01245 Eucgr.L00055 Eucgr.K01914 Eucgr.K00333 Eucgr.F00160 Eucgr.B02617 Eucgr.A00898 Eucgr.A00215 Eucgr.H00770 Eucgr.E00226 Eucgr.H00774 Eucgr.E00536 Eucgr.I00183 Eucgr.J03102 Eucgr.G03250 Eucgr.A02314 Eucgr.G01186 Eucgr.H03264 Eucgr.A02706 Eucgr.I02647 Eucgr.K02467
Eucgr.H04086 Eucgr.C00895 Eucgr.H00392 Eucgr.C02982 Eucgr.D01139 Eucgr.F01367 Eucgr.K02061 Eucgr.H04076 Eucgr.L02364 Eucgr.L00665 Eucgr.C02758 Eucgr.H03157 Eucgr.H05037 Eucgr.H01547 Eucgr.D01967 Eucgr.J00119 Eucgr.J00343 Eucgr.G01991 Eucgr.I02390 Eucgr.E00655 Eucgr.C00006 Eucgr.D01587 Eucgr.C00496 Eucgr.H03321 Eucgr.E02757
Eucgr.I02096 Eucgr.F02228 Eucgr.J02376 Eucgr.E01036 Eucgr.H03953 Eucgr.E04011 Eucgr.G02156 Eucgr.G03390 Eucgr.D00792 Eucgr.C03193 Eucgr.C01056 Eucgr.F03335 Eucgr.A01430 Eucgr.G01038 Eucgr.H04983 Eucgr.A02693 Eucgr.K00786 Eucgr.I01637 Eucgr.C01413 Eucgr.J02394 Eucgr.E02575 Eucgr.F00129 Eucgr.F04450 Eucgr.H04768 Eucgr.D02181
Eucgr.G02139 Eucgr.L00953 Eucgr.K00069 Eucgr.A01775 Eucgr.J00849 Eucgr.B00887 Eucgr.H00563 Eucgr.G02980 Eucgr.L01751 Eucgr.J00357 Eucgr.E00098 Eucgr.H02605 Eucgr.H00485 Eucgr.I01562 Eucgr.H00884 Eucgr.B01712 Eucgr.I01064 Eucgr.C04321 Eucgr.A01354 Eucgr.F01000 Eucgr.K01027 Eucgr.B03415 Eucgr.C01258 Eucgr.I02659 Eucgr.F00588
Eucgr.G00756 Eucgr.K00326 Eucgr.F01774 Eucgr.H00727 Eucgr.K02160 Eucgr.L02722 Eucgr.B03301 Eucgr.D00412 Eucgr.L01682 Eucgr.H02486 Eucgr.H04107 Eucgr.F01084 Eucgr.G01098 Eucgr.D02286 Eucgr.D02485 Eucgr.G01683 Eucgr.C01121 Eucgr.F02726 Eucgr.A01954 Eucgr.C03293 Eucgr.J02975 Eucgr.L00542 Eucgr.G02199 Eucgr.A00211 Eucgr.J00502
Eucgr.I01428 Eucgr.A00848 Eucgr.B00650 Eucgr.J02236 Eucgr.G00755 Eucgr.F03625 Eucgr.J02407 Eucgr.I00265 Eucgr.A01649 Eucgr.I02065 Eucgr.E03803 Eucgr.L02509 Eucgr.J02496 Eucgr.H02079 Eucgr.K02700 Eucgr.C00773 Eucgr.C03880 Eucgr.B03530 Eucgr.C01948 Eucgr.C02757 Eucgr.K00398 Eucgr.K00558 Eucgr.B02109 Eucgr.G00789 Eucgr.F00330
Eucgr.B01634 Eucgr.C00494 Eucgr.B00831 Eucgr.J00859 Eucgr.G00920 Eucgr.H04450 Eucgr.E01052 Eucgr.E03931 Eucgr.J01460 Eucgr.D02149 Eucgr.F02693 Eucgr.C00332 Eucgr.A02992 Eucgr.H02309 Eucgr.G01292 Eucgr.K03450 Eucgr.F01674 Eucgr.H04748 Eucgr.D00607 Eucgr.K01214 Eucgr.H03347 Eucgr.B02453 Eucgr.E00036 Eucgr.K01848 Eucgr.I01544
Eucgr.D02208 Eucgr.H03324 Eucgr.A01222 Eucgr.E02064 Eucgr.D01013 Eucgr.D00416 Eucgr.H05050 Eucgr.C02438 Eucgr.D02019 Eucgr.A02321 Eucgr.C01951 Eucgr.K03526 Eucgr.G00324 Eucgr.A00645 Eucgr.B02899 Eucgr.C01723 Eucgr.F04275 Eucgr.F02400 Eucgr.H04132 Eucgr.D00704 Eucgr.G00023 Eucgr.B00022 Eucgr.B02389 Eucgr.H00078 Eucgr.H04109
Eucgr.I01621 Eucgr.F00661 Eucgr.I02167 Eucgr.F04375 Eucgr.A01962 Eucgr.G02724 Eucgr.I00415 Eucgr.E00532 Eucgr.C00995 Eucgr.H02474 Eucgr.G02607 Eucgr.H04475 Eucgr.L01102 Eucgr.K01364 Eucgr.H03207 Eucgr.G02769 Eucgr.B03402 Eucgr.H00962 Eucgr.B02507 Eucgr.F03389 Eucgr.L02681 Eucgr.J00004 Eucgr.G02935 Eucgr.A01898 Eucgr.K01097
Eucgr.E01028 Eucgr.K00006 Eucgr.A02184 Eucgr.A01542 Eucgr.E00677 Eucgr.K01840 Eucgr.E00117 Eucgr.K00687 Eucgr.E01216 Eucgr.I01380 Eucgr.H04806 Eucgr.E03468 Eucgr.E00138 Eucgr.A00412 Eucgr.G02601 Eucgr.J01380 Eucgr.J00248 Eucgr.J02392 Eucgr.B01594 Eucgr.C03090 Eucgr.I01752 Eucgr.H01137 Eucgr.D02432 Eucgr.C01098 Eucgr.B02145
Eucgr.H01534 Eucgr.B01996 Eucgr.K00811 Eucgr.L02441 Eucgr.E01366 Eucgr.G02453 Eucgr.I02375 Eucgr.K00054 Eucgr.J02829 Eucgr.B02298 Eucgr.C02738 Eucgr.A00426 Eucgr.B01905 Eucgr.H04078 Eucgr.C01764 Eucgr.F00442 Eucgr.B02169 Eucgr.A00528 Eucgr.J03188 Eucgr.I02231 Eucgr.F00955 Eucgr.J00250 Eucgr.J03048 Eucgr.H02774 Eucgr.C04293
Eucgr.I01048 Eucgr.L02099 Eucgr.E03975 Eucgr.C01660 Eucgr.C02724 Eucgr.K01009 Eucgr.J00733 Eucgr.J00860 Eucgr.G02000 Eucgr.C02513 Eucgr.C02962 Eucgr.J00358 Eucgr.H03572 Eucgr.A02654 Eucgr.B00568 Eucgr.I00569 Eucgr.A02948 Eucgr.K03263 Eucgr.D00426 Eucgr.L00678 Eucgr.H05051 Eucgr.G03174 Eucgr.K00308 Eucgr.I00454 Eucgr.J01832
Eucgr.B03667 Eucgr.L02718 Eucgr.A02433 Eucgr.G02313 Eucgr.C01580 Eucgr.L00001 Eucgr.L00820 Eucgr.B00712 Eucgr.K03172 Eucgr.H04049 Eucgr.B01552 Eucgr.C00367 Eucgr.D01375 Eucgr.A02709 Eucgr.E00212 Eucgr.H03663 Eucgr.F00189 Eucgr.H04975 Eucgr.J00747 Eucgr.J02036 Eucgr.B00983 Eucgr.E00276 Eucgr.C00678 Eucgr.H00586 Eucgr.C04091
Eucgr.E02475 Eucgr.J00203 Eucgr.J02717 Eucgr.C02149 Eucgr.C00321 Eucgr.F03384 Eucgr.H01037 Eucgr.L01486 Eucgr.F00926 Eucgr.J01660 Eucgr.H03869 Eucgr.K01299 Eucgr.H03575 Eucgr.L03739 Eucgr.I01758 Eucgr.B01312 Eucgr.B00665 Eucgr.A02378 Eucgr.B03575 Eucgr.K02931 Eucgr.D02122 Eucgr.F00928 Eucgr.C00285 Eucgr.L01480 Eucgr.F01680
Eucgr.J02992 Eucgr.H00103 Eucgr.K02534 Eucgr.K02884 Eucgr.B03977 Eucgr.A02575 Eucgr.A00085 Eucgr.A02778 Eucgr.L00891 Eucgr.H02619 Eucgr.F00851 Eucgr.L00194 Eucgr.G02990 Eucgr.H00640 Eucgr.K01766 Eucgr.H04432 Eucgr.A02318 Eucgr.H00773 Eucgr.A00882 Eucgr.H03068 Eucgr.A01969 Eucgr.H00288 Eucgr.G02954 Eucgr.E01768 Eucgr.E00594
Eucgr.B00627 Eucgr.L01714 Eucgr.H00954 Eucgr.B00359 Eucgr.K01138 Eucgr.D02571 Eucgr.I00503 Eucgr.H04186 Eucgr.H04444 Eucgr.I01537 Eucgr.C03920 Eucgr.J02386 Eucgr.H03452 Eucgr.H04888 Eucgr.K02500 Eucgr.A01853 Eucgr.C03026 Eucgr.H04654 Eucgr.B00276 Eucgr.H04681 Eucgr.A00496 Eucgr.K02804 Eucgr.F03689 Eucgr.J01959 Eucgr.H03552
Eucgr.C01410 Eucgr.A02710 Eucgr.F01206 Eucgr.I02226 Eucgr.E01939 Eucgr.H01304 Eucgr.A02699 Eucgr.C01891 Eucgr.J00784 Eucgr.J01149 Eucgr.A02510 Eucgr.I02432 Eucgr.H00594 Eucgr.F02609 Eucgr.A01282 Eucgr.D01918 Eucgr.A00504 Eucgr.B01335 Eucgr.I00673 Eucgr.F01759 Eucgr.D00598 Eucgr.F03318 Eucgr.C03408 Eucgr.G02660 Eucgr.I00007
Eucgr.D02247 Eucgr.F00133 Eucgr.H04712 Eucgr.H02409 Eucgr.L00661 Eucgr.B03966 Eucgr.B03168 Eucgr.K02223 Eucgr.E02431 Eucgr.K02914 Eucgr.G00084 Eucgr.F02996 Eucgr.K03051 Eucgr.L02646 Eucgr.H04108 Eucgr.D01087 Eucgr.A00855 Eucgr.F02644 Eucgr.A02984 Eucgr.J00216 Eucgr.E01368 Eucgr.E03397 Eucgr.H04696 Eucgr.I01789 Eucgr.D01532
Eucgr.H00656 Eucgr.C01135 Eucgr.K01492 Eucgr.F03524 Eucgr.L02754 Eucgr.B02478 Eucgr.I01766 Eucgr.D02464 Eucgr.H01033 Eucgr.C01687 Eucgr.H02157 Eucgr.D01136 Eucgr.H00823 Eucgr.I00068 Eucgr.E03258 Eucgr.C04134 Eucgr.K01922 Eucgr.C00674 Eucgr.D00965 Eucgr.J02417 Eucgr.A02642 Eucgr.B03343 Eucgr.B01580 Eucgr.H02281 Eucgr.F04444
Eucgr.F02708 Eucgr.G00548 Eucgr.G02334 Eucgr.K00068 Eucgr.K00649 Eucgr.H00141 Eucgr.E00270 Eucgr.L00058 Eucgr.L00471 Eucgr.A01880 Eucgr.K02311 Eucgr.H00875 Eucgr.C04138 Eucgr.I01264 Eucgr.F03461 Eucgr.K02219 Eucgr.L01838 Eucgr.L03242 Eucgr.F01569 Eucgr.B01398 Eucgr.A01214 Eucgr.B03163 Eucgr.G00889 Eucgr.G00769 Eucgr.H03139
Eucgr.J01127 Eucgr.E04015 Eucgr.K01244 Eucgr.B02271 Eucgr.E00268 Eucgr.A00475 Eucgr.A01381 Eucgr.A00552 Eucgr.H05054 Eucgr.H00303 Eucgr.F03165 Eucgr.C04409 Eucgr.F00839 Eucgr.A00969 Eucgr.B00700 Eucgr.B03145 Eucgr.H05117 Eucgr.A01439 Eucgr.H03914 Eucgr.C01117 Eucgr.B03812 Eucgr.A01918 Eucgr.C00319 Eucgr.B03365 Eucgr.G02109
Eucgr.H05068 Eucgr.J00847 Eucgr.F00754 Eucgr.D01991 Eucgr.H03763 Eucgr.D01386 Eucgr.D00002 Eucgr.H03443 Eucgr.C02768 Eucgr.G00349 Eucgr.I02059 Eucgr.J00558 Eucgr.B02817 Eucgr.B03340 Eucgr.H02047 Eucgr.C04063 Eucgr.B03976 Eucgr.K02286 Eucgr.H00534 Eucgr.E01922 Eucgr.I02770 Eucgr.J02614 Eucgr.A01700 Eucgr.H04798 Eucgr.K03474
Eucgr.G02773 Eucgr.D02512 Eucgr.H02991 Eucgr.H04185 Eucgr.B01260 Eucgr.A02925 Eucgr.H00581 Eucgr.G01983 Eucgr.B02585 Eucgr.I01271 Eucgr.E01075 Eucgr.A01865 Eucgr.E02848 Eucgr.G03301 Eucgr.F01587 Eucgr.C00349 Eucgr.J03082 Eucgr.A01576 Eucgr.A02892 Eucgr.K00540 Eucgr.F03053 Eucgr.H00765 Eucgr.E00096 Eucgr.H01186 Eucgr.I02672
Eucgr.F03487 Eucgr.B01214 Eucgr.K02575 Eucgr.D01308 Eucgr.G03090 Eucgr.J03180 Eucgr.C03320 Eucgr.K01397 Eucgr.J01726 Eucgr.C00106 Eucgr.I00150 Eucgr.A02320 Eucgr.B02370 Eucgr.A02331 Eucgr.C04362 Eucgr.J01747 Eucgr.I01934 Eucgr.J01200 Eucgr.C00326 Eucgr.G00854 Eucgr.C01267 Eucgr.F00951 Eucgr.K02754 Eucgr.H04961 Eucgr.J02878
Eucgr.L00189 Eucgr.B02902 Eucgr.H00538 Eucgr.H03182 Eucgr.A02417 Eucgr.B01386 Eucgr.I01468 Eucgr.B02364 Eucgr.H01695 Eucgr.F01176 Eucgr.E04055 Eucgr.F00427 Eucgr.G01812 Eucgr.F04086 Eucgr.A02240 Eucgr.C02612 Eucgr.C04005 Eucgr.F02672 Eucgr.K01402 Eucgr.B03263 Eucgr.B03815 Eucgr.I00335 Eucgr.L01987 Eucgr.C04003 Eucgr.K00041
Eucgr.I00553 Eucgr.H00477 Eucgr.J00730 Eucgr.B03967 Eucgr.C00341 Eucgr.I00805 Eucgr.F00967 Eucgr.C03397 Eucgr.K01353 Eucgr.A01981 Eucgr.A01527 Eucgr.B03573 Eucgr.B03553 Eucgr.K00546 Eucgr.B01406 Eucgr.L02840 Eucgr.D02275 Eucgr.F01963 Eucgr.L02203 Eucgr.K01499 Eucgr.D00815 Eucgr.G00738 Eucgr.H01142 Eucgr.J02602 Eucgr.E02846
Eucgr.L02349 Eucgr.B03053 Eucgr.I02803 Eucgr.B03219 Eucgr.A02041 Eucgr.K01946 Eucgr.L03669 Eucgr.F03980 Eucgr.F03705 Eucgr.F00337 Eucgr.H00691 Eucgr.L01068 Eucgr.F02807 Eucgr.C03364 Eucgr.G00873 Eucgr.G02982 Eucgr.C01418 Eucgr.K02538 Eucgr.J03012 Eucgr.E00250 Eucgr.A00602 Eucgr.K02596 Eucgr.H04733 Eucgr.C02801 Eucgr.I01534
Eucgr.F03547 Eucgr.E01178 Eucgr.F03076 Eucgr.K01425 Eucgr.C02736 Eucgr.H00224 Eucgr.K03444 Eucgr.I00441 Eucgr.G02679 Eucgr.E02068 Eucgr.F04149 Eucgr.A00019 Eucgr.F03062 Eucgr.B00333 Eucgr.F04163 Eucgr.C01585 Eucgr.K00503 Eucgr.F00035 Eucgr.D00977 Eucgr.G01784 Eucgr.L02613 Eucgr.D02341 Eucgr.L02517 Eucgr.I02220 Eucgr.I00598
Eucgr.J01622 Eucgr.I01575 Eucgr.I01233 Eucgr.F03634 Eucgr.F00484 Eucgr.E03241 Eucgr.E00877 Eucgr.J01034 Eucgr.J01828 Eucgr.I00004 Eucgr.B03445 Eucgr.L01713 Eucgr.B00579 Eucgr.B03071 Eucgr.H04812 Eucgr.K01546 Eucgr.D01851 Eucgr.G01209 Eucgr.I00444 Eucgr.C01313 Eucgr.L02111 Eucgr.B04017 Eucgr.I01591 Eucgr.J01799 Eucgr.I00906
Eucgr.K01431 Eucgr.H00337 Eucgr.K02389 Eucgr.H03279 Eucgr.F02804 Eucgr.E01187 Eucgr.E03497 Eucgr.E01210 Eucgr.B04023 Eucgr.J01776 Eucgr.D02444 Eucgr.B03986 Eucgr.H00749 Eucgr.E01342 Eucgr.L03691 Eucgr.C02333 Eucgr.C02708 Eucgr.C00990 Eucgr.E01138 Eucgr.B01727 Eucgr.B02660 Eucgr.L01074 Eucgr.D00844 Eucgr.D00005 Eucgr.B03275
Eucgr.B03414 Eucgr.F02871 Eucgr.A00787 Eucgr.C00244 Eucgr.H03345 Eucgr.A01097 Eucgr.J01379 Eucgr.B01079 Eucgr.J00228 Eucgr.H03981 Eucgr.K01627 Eucgr.A00394 Eucgr.G02378 Eucgr.I00122 Eucgr.C00268 Eucgr.A00644 Eucgr.D02326 Eucgr.F03944 Eucgr.H05101 Eucgr.J01912 Eucgr.C02564 Eucgr.F02867 Eucgr.B02529 Eucgr.H00244 Eucgr.L03443
Eucgr.I02206 Eucgr.G02761 Eucgr.E04239 Eucgr.J00809 Eucgr.F03597 Eucgr.B03177 Eucgr.J01624 Eucgr.G01938 Eucgr.H05148 Eucgr.L02963 Eucgr.K03475 Eucgr.K03502 Eucgr.A00241 Eucgr.I00975 Eucgr.J02121 Eucgr.E00334 Eucgr.G01979 Eucgr.C01510 Eucgr.B02125 Eucgr.B01323 Eucgr.L01012 Eucgr.F00526 Eucgr.K02189 Eucgr.C04306 Eucgr.J01148
Eucgr.I01618 Eucgr.H01292 Eucgr.A02595 Eucgr.I02300 Eucgr.E02080 Eucgr.C01059 Eucgr.B03335 Eucgr.A02286 Eucgr.C03291 Eucgr.E00397 Eucgr.F03193 Eucgr.G00126 Eucgr.E01709 Eucgr.G03146 Eucgr.B03051 Eucgr.C00660 Eucgr.H03674 Eucgr.G02699 Eucgr.E00369 Eucgr.F02760 Eucgr.D02601 Eucgr.I01383 Eucgr.H02312 Eucgr.H01517 Eucgr.F03956
Eucgr.A02182 Eucgr.J02850 Eucgr.D01043 Eucgr.H02292 Eucgr.F03973 Eucgr.D02320 Eucgr.H03560 Eucgr.F00454 Eucgr.H03278 Eucgr.B01859 Eucgr.C03835 Eucgr.C00110 Eucgr.K01317 Eucgr.E00149 Eucgr.L03582 Eucgr.E00027 Eucgr.E00849 Eucgr.E04019 Eucgr.E02911 Eucgr.D00956 Eucgr.H04068 Eucgr.I00921 Eucgr.A00428 Eucgr.I01545 Eucgr.F02372
Eucgr.A00963 Eucgr.B04027 Eucgr.A01122 Eucgr.L02920 Eucgr.F01702 Eucgr.B02133 Eucgr.H01711 Eucgr.J01276 Eucgr.F01114 Eucgr.K00865 Eucgr.D02276 Eucgr.C00194 Eucgr.F04357 Eucgr.G01434 Eucgr.L00029 Eucgr.F03994 Eucgr.C02101 Eucgr.D01450 Eucgr.I00888 Eucgr.K00737 Eucgr.I00054 Eucgr.A01653 Eucgr.K00316 Eucgr.L03542 Eucgr.D00316
Eucgr.C03887 Eucgr.I01507 Eucgr.G02810 Eucgr.F03712 Eucgr.L01855 Eucgr.L00304 Eucgr.F04020 Eucgr.K01624 Eucgr.G00853 Eucgr.E01754 Eucgr.J02113 Eucgr.B00830 Eucgr.H04823 Eucgr.H02011 Eucgr.I01163 Eucgr.H03855 Eucgr.L01795 Eucgr.J01374 Eucgr.G02711 Eucgr.B01551 Eucgr.B00220 Eucgr.B01274 Eucgr.H04175 Eucgr.F01368 Eucgr.C02545
Eucgr.I00418 Eucgr.A02866 Eucgr.K03171 Eucgr.H00689 Eucgr.F02563 Eucgr.C03903 Eucgr.L01540 Eucgr.C00083 Eucgr.L00218 Eucgr.A02306 Eucgr.L00796 Eucgr.I01969 Eucgr.A01455 Eucgr.B02711 Eucgr.C00617 Eucgr.E00554 Eucgr.E03413 Eucgr.A01148 Eucgr.L02656 Eucgr.H03312 Eucgr.C00056 Eucgr.F02239 Eucgr.G00722 Eucgr.A02767 Eucgr.F01471
Eucgr.G02511 Eucgr.L02354 Eucgr.D00511 Eucgr.F02579 Eucgr.I01624 Eucgr.C02897 Eucgr.E01190 Eucgr.D02639 Eucgr.K01262 Eucgr.C01457 Eucgr.J00105 Eucgr.B02029 Eucgr.L03589 Eucgr.H02641 Eucgr.H02356 Eucgr.E03260 Eucgr.K01385 Eucgr.J01278 Eucgr.D00459 Eucgr.H04568 Eucgr.C01913 Eucgr.B01102 Eucgr.H04600 Eucgr.H04723 Eucgr.H00848
Eucgr.D02185 Eucgr.C00809 Eucgr.J02445 Eucgr.E04118 Eucgr.D01738 Eucgr.H03724 Eucgr.B00054 Eucgr.H04472 Eucgr.J00526 Eucgr.L00994 Eucgr.F00659 Eucgr.G01765 Eucgr.C00191 Eucgr.L02833 Eucgr.C00672 Eucgr.K01403 Eucgr.K02989 Eucgr.L02773 Eucgr.J02250 Eucgr.K01430 Eucgr.A00945 Eucgr.J00163 Eucgr.K00122 Eucgr.F01187 Eucgr.J00498
Eucgr.D02165 Eucgr.I01891 Eucgr.K00016 Eucgr.E00244 Eucgr.J01244 Eucgr.B02607 Eucgr.L01968 Eucgr.D00663 Eucgr.B02675 Eucgr.J01651 Eucgr.F02167 Eucgr.F03392 Eucgr.C01071 Eucgr.E02175 Eucgr.H02304 Eucgr.G03358 Eucgr.D00711 Eucgr.F02299 Eucgr.H00801 Eucgr.J02988 Eucgr.E00519 Eucgr.A02725 Eucgr.B01588 Eucgr.F04075 Eucgr.F01788
Eucgr.H03058 Eucgr.A00951 Eucgr.K03498 Eucgr.J02563 Eucgr.B02066 Eucgr.E00401 Eucgr.F02717 Eucgr.C01353 Eucgr.H04825 Eucgr.J00725 Eucgr.I02804 Eucgr.D00336 Eucgr.C03064 Eucgr.E01632 Eucgr.C02261 Eucgr.F03633 Eucgr.E03702 Eucgr.J00822 Eucgr.K01286 Eucgr.G02258 Eucgr.H02473 Eucgr.A01418 Eucgr.B01697 Eucgr.H04253 Eucgr.H00092
Eucgr.D01123 Eucgr.G00651 Eucgr.I01058 Eucgr.I01594 Eucgr.I02060 Eucgr.K02537 Eucgr.G00845 Eucgr.J00989 Eucgr.E00353 Eucgr.C03219 Eucgr.E01777 Eucgr.E03184 Eucgr.C01058 Eucgr.J01505 Eucgr.I02386 Eucgr.G01454 Eucgr.F04051 Eucgr.F01978 Eucgr.F01442 Eucgr.F03061 Eucgr.E02433 Eucgr.A00491 Eucgr.E03757 Eucgr.B00520 Eucgr.C01705
Eucgr.A01050 Eucgr.E02759 Eucgr.I02586 Eucgr.B01949 Eucgr.G01587 Eucgr.D02660 Eucgr.C02985 Eucgr.E04059 Eucgr.H04148 Eucgr.L01811 Eucgr.J02268 Eucgr.J00631 Eucgr.C00930 Eucgr.F00222 Eucgr.F03286 Eucgr.H04307 Eucgr.B00563 Eucgr.I02789 Eucgr.C00460 Eucgr.F00342 Eucgr.G02636 Eucgr.I01513 Eucgr.C03424 Eucgr.G02864 Eucgr.J01804
Eucgr.C00716 Eucgr.J03058 Eucgr.F00815 Eucgr.A02006 Eucgr.D00875 Eucgr.C01250 Eucgr.J00680 Eucgr.F03329 Eucgr.B00368 Eucgr.F01595 Eucgr.B02383 Eucgr.J01829 Eucgr.B03872 Eucgr.B03716 Eucgr.B03706 Eucgr.F02208 Eucgr.H00548 Eucgr.B03144 Eucgr.J00724 Eucgr.D02348 Eucgr.A01740 Eucgr.K03266 Eucgr.H05130 Eucgr.C02103 Eucgr.B03764
Eucgr.E03220 Eucgr.K00553 Eucgr.E03829 Eucgr.G00429 Eucgr.F02295 Eucgr.H00971 Eucgr.D01765 Eucgr.H03449 Eucgr.A01735 Eucgr.B03507 Eucgr.I00386 Eucgr.K00292 Eucgr.E01634 Eucgr.G02132 Eucgr.F01858 Eucgr.B02388 Eucgr.F03040 Eucgr.H03550 Eucgr.E01167 Eucgr.H03353 Eucgr.H02961 Eucgr.A00239 Eucgr.B03274 Eucgr.C02200 Eucgr.B00399
Eucgr.A00398 Eucgr.H03925 Eucgr.H04416 Eucgr.E01526 Eucgr.C00797 Eucgr.K00533 Eucgr.B03142 Eucgr.F00055 Eucgr.F03089 Eucgr.F00640 Eucgr.L02669 Eucgr.I02135 Eucgr.H01875 Eucgr.H00738 Eucgr.H04676 Eucgr.K01272 Eucgr.C01308 Eucgr.A02596 Eucgr.C00007 Eucgr.H00046 Eucgr.C01260 Eucgr.I02587 Eucgr.B02476 Eucgr.G03224 Eucgr.G02577
Eucgr.E00647 Eucgr.E02430 Eucgr.F03017 Eucgr.C00441 Eucgr.B00382 Eucgr.G03389 Eucgr.I01462 Eucgr.F04480 Eucgr.D02561 Eucgr.H03356 Eucgr.A00890 Eucgr.F03738 Eucgr.B03557 Eucgr.L01070 Eucgr.D01277 Eucgr.G02108 Eucgr.C02062 Eucgr.E02566 Eucgr.F00023 Eucgr.D02458 Eucgr.I01633 Eucgr.C00068 Eucgr.I00097 Eucgr.B02429 Eucgr.F03151
Eucgr.K00114 Eucgr.G03063 Eucgr.H01971 Eucgr.G00150 Eucgr.K03269 Eucgr.H04072 Eucgr.F02274 Eucgr.H00396 Eucgr.B03548 Eucgr.H00073 Eucgr.E01170 Eucgr.F01920 Eucgr.C02018 Eucgr.A01496 Eucgr.J01137 Eucgr.H00812 Eucgr.B03934 Eucgr.B02246 Eucgr.F01877 Eucgr.F02018 Eucgr.J02193 Eucgr.C00164 Eucgr.B02735 Eucgr.K00059 Eucgr.J01109
Eucgr.I02120 Eucgr.I00349 Eucgr.F00083 Eucgr.F04446 Eucgr.F00082 Eucgr.D01307 Eucgr.E01903 Eucgr.K01319 Eucgr.C00606 Eucgr.J00411 Eucgr.F04017 Eucgr.K02925 Eucgr.F03957 Eucgr.G01992 Eucgr.K02281 Eucgr.C02777 Eucgr.E02072 Eucgr.H02702 Eucgr.C00841 Eucgr.C02152 Eucgr.I02384 Eucgr.B03572 Eucgr.B03380 Eucgr.L03590 Eucgr.I01081
Eucgr.E01755 Eucgr.E02898 Eucgr.B00258 Eucgr.H00521 Eucgr.B00587 Eucgr.I00379 Eucgr.A00957 Eucgr.C02180 Eucgr.I02701 Eucgr.I01053 Eucgr.H02358 Eucgr.C02525 Eucgr.B03992 Eucgr.H01687 Eucgr.A02069 Eucgr.I01200 Eucgr.B00809 Eucgr.G00036 Eucgr.H03158 Eucgr.J00766 Eucgr.A00626 Eucgr.B01423 Eucgr.I02089 Eucgr.H04089 Eucgr.J00197
Eucgr.J03158 Eucgr.B02030 Eucgr.D01771 Eucgr.D02203 Eucgr.J01182 Eucgr.A01914 Eucgr.B00206 Eucgr.L01446 Eucgr.B00838 Eucgr.B02862 Eucgr.G02723 Eucgr.G01711 Eucgr.E03649 Eucgr.J00615 Eucgr.B03239 Eucgr.F02138 Eucgr.G01968 Eucgr.A02601 Eucgr.D02429 Eucgr.B01217 Eucgr.E03172 Eucgr.B01359 Eucgr.F01170 Eucgr.K03110 Eucgr.E01870
Eucgr.E01095 Eucgr.H04953 Eucgr.C00442 Eucgr.H00404 Eucgr.B03685 Eucgr.C00302 Eucgr.B02722 Eucgr.E04012 Eucgr.C04030 Eucgr.J00171 Eucgr.H04535 Eucgr.L01003 Eucgr.D00571 Eucgr.H01076 Eucgr.I00037 Eucgr.A00553 Eucgr.H04050 Eucgr.F03506 Eucgr.A00708 Eucgr.E01707 Eucgr.L01026 Eucgr.G01247 Eucgr.G00352 Eucgr.H00541 Eucgr.I00214
Eucgr.B00649 Eucgr.A02655 Eucgr.L00195 Eucgr.G03023 Eucgr.A01858 Eucgr.D00281 Eucgr.L02186 Eucgr.L02949 Eucgr.I02747 Eucgr.F03443 Eucgr.L01088 Eucgr.H00643 Eucgr.B03821 Eucgr.L00398 Eucgr.F00086 Eucgr.G03035 Eucgr.D01694 Eucgr.L01641 Eucgr.C03697 Eucgr.G00716 Eucgr.F04333 Eucgr.G01508 Eucgr.A00817 Eucgr.H03603 Eucgr.E01487
